Pathway: Cornified envelope formation - Zobellia laminariae
KEGG pathway zla04382
Organism: Zobellia laminariae (Prokaryotes > Bacteria > Bacteroidota > Zobellia)
Derived from the reference map by orthology, which does not show that the pathway is active here.
Only part of this genome's gene assignments is listed here.
Class: Organismal Systems > Development and regeneration

[Genes]
* Q5W13_10360: aromatic amino acid ammonia-lyase [K01745; EC 4.3.1.3]
* Q5W13_17525: SDR family oxidoreductase [K04708; EC 1.1.1.102]
